1-deoxy-D-xylulose 5-phosphate biosynthesis in beta proteobacterium KB13

Class: Metabolic intermediate biosynthesis. Proteins placed by automatic annotation (unreviewed entries).

Sub-pathway: 1-deoxy-D-xylulose 5-phosphate from D-glyceraldehyde 3-phosphate and pyruvate
Step 1 of 1: 1-deoxy-D-xylulose-5-phosphate synthase (EC 2.2.1.7). Genes: dxs (KB13_1317, B6BUS9)
  D-glyceraldehyde 3-phosphate + pyruvate + H(+) = 1-deoxy-D-xylulose 5-phosphate + CO2 [RHEA:12605]
